Organism: Tetranychus urticae. Proteins placed by automatic annotation (unreviewed entries).

Member: cholesterol 7-desaturase (EC 1.14.19.21). Genes: 107371675 (T1JVP6), tetur02g14190 (T1JY35)
  cholesterol + NADPH + O2 + H(+) = 7-dehydrocholesterol + NADP(+) + 2 H2O [RHEA:45024]
  cholesterol + NADH + O2 + H(+) = 7-dehydrocholesterol + NAD(+) + 2 H2O [RHEA:51644]

Pathway: dafachronic acid biosynthesis (steroid hormone biosynthesis) in Tetranychus urticae.
